Menaquinone biosynthesis in Congregibacter litoralis KT71

Class: Quinol/quinone metabolism. Proteins placed by automatic annotation (unreviewed entries).

Sub-pathway: menaquinol from 1,4-dihydroxy-2-naphthoate
Step 2 of 2: demethylmenaquinone methyltransferase (EC 2.1.1.163); 2-methoxy-6-polyprenyl-1,4-benzoquinol methylase (EC 2.1.1.201). Genes: ubiE (KT71_03900, A4A8M7)
  a 2-demethylmenaquinol + S-adenosyl-L-methionine = a menaquinol + S-adenosyl-L-homocysteine + H(+) [RHEA:42640]
  a 2-methoxy-6-(all-trans-polyprenyl)benzene-1,4-diol + S-adenosyl-L-methionine = a 5-methoxy-2-methyl-3-(all-trans-polyprenyl)benzene-1,4-diol + S-adenosyl-L-homocysteine + H(+) [RHEA:28286]

Not placed at a step:
Other members. Genes: KT71_05922 (A4ABM5), KT71_13425 (A4ACG2)
